Ascorbate and aldarate metabolism in Staphylococcus cohnii hu 01
Subsystem of AGORA2 Staphylococcus cohnii hu 01, a genome-scale metabolic model of Staphylococcus cohnii hu 01, version 2.01. It holds 3 reactions and 4 genes.

reaction | equation | compartment | EC | gene rule | PMID
galactarate dehydratase | D-Galactarate → 5-Dehydro-4-deoxy-D-glucarate + H2O | cytosol | 4.2.1.42 | g.213837.CDS.3229 or g.213837.CDS.2558 or g.213837.CDS.329 | -
L-gulono-1,4-lactone oxidase (EC 1.1.3.8) | L-ascorbate + H+ ⇌ L-xylo-Hexulonolactone | cytosol | 1.1.3.8 | g.213837.CDS.1024 | -
L-gulono-1,4-lactone oxidase (EC 1.1.3.8) | L-gulono-1,4-lactone + O2 → Hydrogen peroxide + L-xylo-Hexulonolactone | cytosol | 1.1.3.8 | g.213837.CDS.1024 | -